Arginine biosynthesis in Amylibacter IMCC11727

Genome GCF_029854195.1 (Alphaproteobacteria); 12 of 12 orthologous groups present.

- ArgA, N-acetylglutamate synthase (COG1246; EC 2.3.1.1): QBD29_RS01050 (WP_280099488.1, 152 aa), QBD29_RS09230 (WP_280097800.1, 152 aa), QBD29_RS13555 (WP_280098627.1, 146 aa)
- ArgJ, Glutamate N-acetyltransferase (ornithine transacetylase) (COG1364; EC 2.3.1.1;EC 2.3.1.35): QBD29_RS00975 (WP_280099473.1, 448 aa)
- ArgB, N-acetylglutamate kinase (COG0548; EC 2.7.2.8): QBD29_RS03510 (WP_280099940.1, 287 aa)
- ArgC, N-acetyl-gamma-glutamylphosphate reductase (COG0002; EC 1.2.1.38): QBD29_RS10205 (WP_280097989.1, 343 aa)
- ArgD, Acetylornithine aminotransferase (COG0160; EC 2.6.1.11): QBD29_RS02355 (WP_280101017.1, 407 aa)
- ArgD, Acetylornithine aminotransferase (COG4992; EC 2.6.1.11;EC 2.6.1.17): QBD29_RS13410 (WP_280098598.1, 392 aa)
- ArgE, Acetylornithine deacetylase (COG0624; EC 3.5.1.16): QBD29_RS02655 (WP_280099783.1, 383 aa), QBD29_RS04495 (WP_280100121.1, 385 aa), QBD29_RS09660 (WP_280097883.1, 470 aa), QBD29_RS11210 (WP_280098179.1, 457 aa), QBD29_RS13330 (WP_280098582.1, 429 aa), QBD29_RS13695 (WP_280098655.1, 386 aa), QBD29_RS14375 (WP_280098773.1, 384 aa), QBD29_RS15640 (WP_280099013.1, 416 aa)
- CarA, Carbamoylphosphate synthase small subunit (COG0505; EC 6.3.5.5): QBD29_RS10480 (WP_280098043.1, 383 aa)
- CarB, Carbamoylphosphate synthase large subunit (COG0458; EC 6.3.5.5): QBD29_RS05885 (WP_280100380.1, 1111 aa)
- ArgF, Ornithine carbamoyltransferase (COG0078; EC 2.1.3.3): QBD29_RS13405 (WP_280098597.1, 308 aa)
- ArgG, Argininosuccinate synthase (COG0137; EC 6.3.4.5): QBD29_RS00540 (WP_280099394.1, 407 aa)
- ArgH, Argininosuccinate lyase (COG0165; EC 4.3.2.1): QBD29_RS16225 (WP_280099124.1, 465 aa)
